Organism: Pseudobdellovibrio exovorus JSS. Proteins placed by automatic annotation (unreviewed entries).

Sub-pathway: D-glyceraldehyde 3-phosphate and beta-D-fructose 6-phosphate from D-ribose 5-phosphate and D-xylulose 5-phosphate (non-oxidative stage)
Step 2 of 3: transaldolase (EC 2.2.1.2). Genes: tal (A11Q_61, M4V8E8)
  D-sedoheptulose 7-phosphate + D-glyceraldehyde 3-phosphate = D-erythrose 4-phosphate + beta-D-fructose 6-phosphate [RHEA:17053]

Pathway: pentose phosphate pathway (carbohydrate degradation) in Pseudobdellovibrio exovorus JSS.
